GDP-L-fucose biosynthesis via de novo pathway in Oryzias javanicus

Class: Nucleotide-sugar biosynthesis. Proteins placed by automatic annotation (unreviewed entries).

Other members. Genes: OJAV_G00033660 (A0A3S2N522), OJAV_G00033620 (A0A3S2PYV7)
